MapMan bin: Protein homeostasis > protein quality control > ER Quality Control (ERQC) machinery > calnexin/calreticulin chaperone system > CNX-CRT cycle
Species: Coffea canephora
Database: MapMan bin assignment (PLAZA 5.0)
Identifier: 19.1.1.1.1
Parent bin: Protein homeostasis > protein quality control > ER Quality Control (ERQC) machinery > calnexin/calreticulin chaperone system
Child terms with annotated genes: Protein homeostasis > protein quality control > ER Quality Control (ERQC) machinery > calnexin/calreticulin chaperone system > CNX-CRT cycle > lectin chaperone (CNX) (1); Protein homeostasis > protein quality control > ER Quality Control (ERQC) machinery > calnexin/calreticulin chaperone system > CNX-CRT cycle > lectin chaperone (CRT) (3)

Protein homeostasis > protein quality control > ER Quality Control (ERQC) machinery > calnexin/calreticulin chaperone system > CNX-CRT cycle > lectin chaperone (CNX) (1):
- Cc04_g05660

Protein homeostasis > protein quality control > ER Quality Control (ERQC) machinery > calnexin/calreticulin chaperone system > CNX-CRT cycle > lectin chaperone (CRT) (3):
Cc00_g15850, Cc02_g34920, Cc09_g03930
